Histidine biosynthesis in Pediococcus claussenii ATCC BAA-344

Genome GCF_000237995.1 (Bacilli); 2 of 11 orthologous groups present.

- PrsA, Phosphoribosylpyrophosphate synthetase (COG0462; EC 2.7.6.1): PECL_RS00780 (WP_014214687.1, 326 aa), PECL_RS03935 (WP_081478604.1, 326 aa)
- HIS2, Histidinol phosphatase, PHP family (COG1387; EC 3.1.3.15): PECL_RS08615 (WP_014216208.1, 268 aa)
Not found in this genome: HisG (COG0040), HisI2 (COG0140), HisI1 (COG0139), HisA (COG0106), HisF (COG0107), HisH (COG0118), HisB2 (COG0131), HisB1/GmhB (COG0241), HisD (COG0141)
